Regulon: LOC104799903 targets
Species: Tarenaya hassleriana
Database: PlantRegMap
Product: transcription repressor MYB6
Method: promoter motif matches that lie in conserved elements or pass the FunTFBS conservation filter

Targets with a functional binding site (FunTFBS) (14):
LOC104802153, LOC104802525, LOC104803476, LOC104805300, LOC104806926, LOC104807216, LOC104810793, LOC104816046, LOC104816880, LOC104817782, LOC104819103, LOC104819772, LOC104821939, LOC104826493

Targets with a motif in a conserved element (58):
LOC104818839, LOC104801061, LOC104827421, LOC104816513, LOC104817389, LOC104827213, LOC104803933, LOC104808918, LOC104815126, LOC104820110, LOC104822510, LOC104821776, LOC104822083, LOC104809057, LOC104826542, LOC104815732, LOC104803532, LOC104823227, LOC104808842, LOC104813624, LOC104798436, LOC104808841, LOC104810596, LOC104815701, LOC104821023,
LOC104824979, LOC104806295, LOC104813517, LOC104805216, LOC104800830, LOC104807591, LOC104798381, LOC104822417, LOC104824869, LOC104811637, LOC104805817, LOC104802322, LOC104824175, LOC104807590, LOC104804442, LOC104806008, LOC104802321, TRNAL-AAG, LOC104807686, LOC104801758, LOC104827483, LOC104827746, LOC104818707, LOC104812424, LOC104819347,
LOC104814921, LOC104824592, LOC104809476, LOC104808916, LOC104817579, LOC104802895, LOC104818658, LOC104813103
